Pathway: Styrene degradation - Caballeronia insecticola
KEGG pathway buo00643
Organism: Caballeronia insecticola (Prokaryotes > Bacteria > Betaproteobacteria > Caballeronia)
The steps and any description are KEGG's general ones. This genome's genes are matched to them by orthology.
Class: Metabolism > Xenobiotics biodegradation and metabolism

[Reactions]
Homogentisate => 4-Maleylacetoacetate. Homogentisate + Oxygen <=> 4-Maleylacetoacetate (R02519, EC 1.13.11.5). Catalysed by homogentisate 1,2-dioxygenase: BRPE64_ACDS05420.
4-Maleylacetoacetate <=> 4-Fumarylacetoacetate (R03181, EC 5.2.1.2). Catalysed by maleylacetoacetate isomerase: BRPE64_ACDS02330.
4-Fumarylacetoacetate => Fumarate + Acetoacetate. Acetoacetate + Fumarate <=> 4-Fumarylacetoacetate + H2O (R01364, EC 3.7.1.2). Catalysed by fumarylacetoacetase: BRPE64_ACDS05430; fumarylacetoacetate (FAA) hydrolase: BRPE64_ACDS01500.
Acrylonitrile => Acrylamide. Acrylamide <=> Acrylonitrile + H2O (R05379, EC 4.2.1.84). Catalysed by nitrile hydratase subunit alpha: BRPE64_BCDS04570, BRPE64_ECDS01640; nitrile hydratase subunit beta: BRPE64_BCDS04580, BRPE64_ECDS01630.
Acrylamide => Acrylic acid. Acrylic acid + Ammonia <=> Acrylamide + H2O (R05551, EC 3.5.1.4). Catalysed by amidase: BRPE64_CCDS07440, BRPE64_DCDS03760, BRPE64_ECDS01550.
Phenylacetaldehyde => Phenylacetic acid. Phenylacetaldehyde + NAD+ + H2O <=> Phenylacetic acid + NADH + H+ (R02536, EC 1.2.1.39). Catalysed by phenylacetaldehyde dehydrogenase: BRPE64_BCDS07530.
Phenylacetonitrile => 2-Phenylacetamide. Phenylacetonitrile + H2O <=> 2-Phenylacetamide (R07854, EC 4.2.1.84). Catalysed by nitrile hydratase subunit alpha: BRPE64_BCDS04570, BRPE64_ECDS01640; nitrile hydratase subunit beta: BRPE64_BCDS04580, BRPE64_ECDS01630.
2-Phenylacetamide => Phenylacetic acid. 2-Phenylacetamide + H2O <=> Phenylacetic acid + Ammonia (R02540, EC 3.5.1.4). Catalysed by amidase: BRPE64_CCDS07440, BRPE64_DCDS03760, BRPE64_ECDS01550.
Phenylacetonitrile => Phenylacetic acid. Phenylacetonitrile + 2 H2O <=> Phenylacetic acid + Ammonia (R07855, EC 3.5.5.1). Catalysed by nitrilase: BRPE64_DCDS10080, BRPE64_DCDS11260.

[Other genes on the map]
BRPE64_BCDS07930: coenzyme
BRPE64_CCDS04300: coenzyme
